Organism: Veillonella seminalis ACS-216-V-Col6b. Proteins placed by automatic annotation (unreviewed entries).

Member: lipid IVA 3-deoxy-D-manno-octulosonic acid transferase (EC 2.4.99.12). Genes: HMPREF9282_01530 (K9DGJ5)
  lipid IVA (E. coli) + CMP-3-deoxy-beta-D-manno-octulosonate = alpha-Kdo-(2->6)-lipid IVA (E. coli) + CMP + H(+) [RHEA:28066]

Pathway: LPS core biosynthesis (bacterial outer membrane biogenesis) in Veillonella seminalis ACS-216-V-Col6b.
